A KEGG organism pathway
Organism: Rhizobium esperanzae (Prokaryotes > Bacteria > Alphaproteobacteria > Rhizobium)
Projected from a reference pathway through KEGG orthologs, so not all of it need apply to this organism.

[Interactions and regulation (reference wiring, genes placed by orthology)]
nifS-1/nifS-2 activates sseA.
nifS-1/nifS-2 activates tusA.
AMJ99_CH01598 [moaD] activates moaE.

[Genes]
nifS-1 (AMJ99_CH02386): cysteine desulfurase 1 [K04487; EC 2.8.1.7]
nifS-2 (AMJ99_PB00268): cysteine desulfurase 2 [K04487; EC 2.8.1.7]
sseA (AMJ99_CH01901): 3-mercaptopyruvate sulfurtransferase [K01011; EC 2.8.1.1, 2.8.1.2]
tusA (AMJ99_CH04105): sulfurtransferase protein TusA [K04085; EC 2.8.1.-]
mnmA (AMJ99_CH03720): tRNA-specific 2-thiouridylase MnmA [K00566; EC 2.8.1.13]
moaE (AMJ99_CH01597): molybdopterin synthase catalytic subunit [K03635; EC 2.8.1.12]
moaA (AMJ99_CH02523): cyclic pyranopterin monophosphate synthase [K03639; EC 4.1.99.22]
AMJ99_CH01598: molybdopterin synthase sulfur carrier subunit MoaD-like protein [K03636]
moaC (AMJ99_CH02305): molybdenum cofactor biosynthesis protein C [K03637; EC 4.6.1.17]
moaB (AMJ99_CH00890): molybdenum cofactor biosynthesis protein B [K03638; EC 2.7.7.75]
thiS (AMJ99_PD00194): thiamine biosynthesis protein ThiS [K03154]

This pathway is Sulfur relay system - Rhizobium esperanzae.
KEGG pathway rez04122
Class: Genetic Information Processing > Folding, sorting and degradation
